A KEGG organism pathway
Organism: Vanessa cardui (painted lady) (Eukaryotes > Animals > Insects > Lepidoptera)
Derived from the reference map by orthology, which does not show that the pathway is active here.

## Interactions and regulation (reference wiring, genes placed by orthology)
* Key: -> activation, -| inhibition, => induced expression, =| repressed expression, --- binding, -+- dissociation, ..> indirect effect, -/- lost interaction, ... state change.
* LOC124544286/LOC124538957/LOC124539054 -> Syx1A/124532115 [STX1B_2_3]
* Ykt6 -> Vti1a
* Bet1 -> the complex of Sec22 + Membrin + Syx5
* Sec22 -> the complex of Sec20 + Use1 + Syx18

## Genes
* Syx1A (124533491): syntaxin-1A isoform X1 [K04560]
* 124532115: syntaxin-1B-like [K08486]
* Syx16 (124540048): syntaxin-16 [K08489]
* Syx5 (124531807): syntaxin-5 [K08490]
* Syx17 (124540797): uncharacterized protein LOC124540797 isoform X1 [K08491]
* Syx18 (124534587): syntaxin-18 [K08492]
* Vti1a (124536670): vesicle transport through interaction with t-SNAREs homolog 1A [K08493]
* Gos28 (124533178): Golgi SNAP receptor complex member 1 [K08495]
* Membrin (124540264): probable Golgi SNAP receptor complex member 2 [K08496]
* Sec20 (124533566): vesicle transport protein SEC20 [K08497]
* Syx6 (124543407): syntaxin-6 [K08498]
* Bet1 (124534037): BET1 homolog [K08504]
* Use1 (124537302): vesicle transport protein USE1 [K08507]
* Snap29 (124532826): synaptosomal-associated protein 29 [K08509]
* LOC124544286 (124544286): synaptobrevin-1-like [K13504]
* LOC124538957 (124538957): vesicle-associated membrane protein 2-like isoform X1 [K13504]
* LOC124539054 (124539054): vesicle-associated membrane protein 2-like isoform X1 [K13504]
* Vamp7 (124544119): vesicle-associated membrane protein 7 [K08515]
* Ykt6 (124535687): synaptobrevin homolog YKT6 [K08516]
* Sec22 (124535522): vesicle-trafficking protein SEC22b-B [K08517]

This pathway is SNARE interactions in vesicular transport - Vanessa cardui (painted lady).
KEGG pathway vcd04130
Class: Genetic Information Processing > Folding, sorting and degradation
